D-alanine biosynthesis in Pantoea alhagi

Class: Amino-acid biosynthesis. Proteins placed by automatic annotation (unreviewed entries).

Sub-pathway: D-alanine from L-alanine
Step 1 of 1: alanine racemase (EC 5.1.1.1). Genes: B1H58_16495 (A0A1W6B8P7)
  L-alanine = D-alanine [RHEA:20249]
